Pathway: Lysine degradation - Zeus faber (John dory)
KEGG pathway zfa00310
Organism: Zeus faber (John dory) (Eukaryotes > Animals > Fishes > Zeiformes)
Derived from the reference map by orthology, which does not show that the pathway is active here.
Only part of this genome's gene assignments is listed here.
Class: Metabolism > Amino acid metabolism

[Reactions]
Crotonoyl-CoA => (S)-3-Hydroxybutanoyl-CoA. (S)-3-Hydroxybutanoyl-CoA <=> Crotonoyl-CoA + H2O (R03026, EC 4.2.1.17). Catalysed by enoyl-CoA hydratase / 3-hydroxyacyl-CoA dehydrogenase / 3,2-trans-enoyl-CoA isomerase: ehhadh (307244528).
(S)-3-Hydroxybutanoyl-CoA <=> Acetoacetyl-CoA. (S)-3-Hydroxybutanoyl-CoA + NAD+ <=> Acetoacetyl-CoA + NADH + H+ (R01975, EC 1.1.1.35). Catalysed by enoyl-CoA hydratase / 3-hydroxyacyl-CoA dehydrogenase / 3,2-trans-enoyl-CoA isomerase: ehhadh.
Enzyme N6-(dihydrolipoyl)lysine => Enzyme N6-(lipoyl)lysine. Enzyme N6-(dihydrolipoyl)lysine + NAD+ <=> Enzyme N6-(lipoyl)lysine + NADH + H+ (R07618, EC 1.8.1.4). Catalysed by dihydrolipoyl dehydrogenase: dld (307232123).
L-Pipecolate => (S)-2,3,4,5-Tetrahydropyridine-2-carboxylate. L-Pipecolate + Oxygen <=> (S)-2,3,4,5-Tetrahydropyridine-2-carboxylate + Hydrogen peroxide (R02204, EC 1.5.3.7). Catalysed by sarcosine oxidase / L-pipecolate oxidase: pipox (307235006).
Protein lysine => Procollagen 5-hydroxy-L-lysine. Protein lysine + 2-Oxoglutarate + Oxygen <=> Procollagen 5-hydroxy-L-lysine + Succinate + CO2 (R03376, EC 1.14.11.4). Catalysed by lysyl hydroxylase/galactosyltransferase/glucosyltransferase: plod3 (307247353).
Procollagen 5-hydroxy-L-lysine => 5-(D-Galactosyloxy)-L-lysine-procollagen. UDP-alpha-D-galactose + Procollagen 5-hydroxy-L-lysine <=> UDP + 5-(D-Galactosyloxy)-L-lysine-procollagen (R03380, EC 2.4.1.50). Catalysed by lysyl hydroxylase/galactosyltransferase/glucosyltransferase: plod3.
Protein lysine => Protein N6-methyl-L-lysine. Protein lysine + S-Adenosyl-L-methionine <=> Protein N6-methyl-L-lysine + S-Adenosyl-L-homocysteine (R03875, EC 2.1.1.354, 2.1.1.367). Catalysed by [histone H3]-lysine4 N-trimethyltransferase MLL1: kmt2a (307234762); [histone H3]-lysine4 N-trimethyltransferase MLL5: kmt2e (307246155); [histone H3]-lysine9 N-methyltransferase: prdm16 (307241778).
Protein N6-methyl-L-lysine => Protein N6,N6-dimethyl-L-lysine. S-Adenosyl-L-methionine + Protein N6-methyl-L-lysine <=> S-Adenosyl-L-homocysteine + Protein N6,N6-dimethyl-L-lysine (R04866, EC 2.1.1.354). Catalysed by [histone H3]-lysine4 N-trimethyltransferase MLL1: kmt2a; [histone H3]-lysine4 N-trimethyltransferase MLL5: kmt2e.
Protein N6,N6-dimethyl-L-lysine => Protein N6,N6,N6-trimethyl-L-lysine. S-Adenosyl-L-methionine + Protein N6,N6-dimethyl-L-lysine <=> S-Adenosyl-L-homocysteine + Protein N6,N6,N6-trimethyl-L-lysine (R04867, EC 2.1.1.354). Catalysed by [histone H3]-lysine4 N-trimethyltransferase MLL1: kmt2a; [histone H3]-lysine4 N-trimethyltransferase MLL5: kmt2e.
N6,N6,N6-Trimethyl-L-lysine => (3S)-3-Hydroxy-N6,N6,N6-trimethyl-L-lysine. N6,N6,N6-Trimethyl-L-lysine + 2-Oxoglutarate + Oxygen <=> (3S)-3-Hydroxy-N6,N6,N6-trimethyl-L-lysine + Succinate + CO2 (R03451, EC 1.14.11.8). Catalysed by trimethyllysine dioxygenase: tmlhe (307240038).
4-Trimethylammoniobutanal => 4-Trimethylammoniobutanoate. 4-Trimethylammoniobutanal + NAD+ + H2O <=> 4-Trimethylammoniobutanoate + NADH + H+ (R03283, EC 1.2.1.3, 1.2.1.47). Catalysed by aldehyde dehydrogenase family 9 member A1: aldh9a1a.1 (307231209), aldh9a1b (307237598).
